Organism: Quercus lobata
Source: MapMan bin assignment (PLAZA 5.0)

Ribonucleotide (RN) anabolism (13):
ADSS LOC115955089 LOC115963981 LOC115968576 LOC115981687 PUR2 PUR4 PUR7 QL01p030114 QL03p028499 QL05p045478 QL07p003261 QL11p046618

GMP biosynthesis (6):
LOC115987248, QL03p066060, LOC115988695, QL03p066318, LOC115971476, FAC1

Salvage pathway (7):
- LOC115956075 (adenosine kinase 2)
- QL12p037853
- QL02p036540
- APT3 (adenine phosphoribosyl transferase 3)
- APT5 (adenine phosphoribosyltransferase 5)
- LOC115954038 (adenosine kinase 2-like)
- LOC115975496 (hypoxanthine-guanine phosphoribosyltransferase-like)

Phosphotransfers (13):
ADK, LOC115958241, LOC115962566, LOC115963322, LOC115965926, LOC115976465, LOC115977172, LOC115982275, LOC115988373, LOC115993083, QL02p023752, QL06p005861, QL07p021104

Catabolism (16):
UAH, LOC115963533, QL04p024264, LOC115975629, LOC115979277, LOC115963100, LOC115979365, LOC115993848, LOC115963077, LOC115993821, QL12p008732, LOC115968382, URH1, LOC115974341, ALN, QL04p047894

Extracellular ATP (16):
AZG1, AZG2, LOC115952423, LOC115954497, LOC115982805, LOC115992564, LOC115994318, PM-ANT, QL01p020477, QL05p080875, QL05p080890, QL05p080901, QL05p080911, QL06p006494, QL06p006514, QL06p006546

MapMan bin: Nucleotide metabolism > purines
Identifier: 6.1
Parent bin: Nucleotide metabolism
Child terms with annotated genes: Nucleotide metabolism > purines > ribonucleotide (RN) anabolism (13); Nucleotide metabolism > purines > GMP biosynthesis (6); Nucleotide metabolism > purines > salvage pathway (7); Nucleotide metabolism > purines > phosphotransfers (13); Nucleotide metabolism > purines > catabolism (16); Nucleotide metabolism > purines > extracellular ATP (16)
